Nitrogen metabolism in Sclerotinia trifoliorum

Class: Energy metabolism. Proteins placed by automatic annotation (unreviewed entries).

Member: glutamate synthase (NADH) (EC 1.4.1.14). Genes: SCLTRI_LOCUS9613 (A0A8H2W3J9)
  2 L-glutamate + NAD(+) = L-glutamine + 2-oxoglutarate + NADH + H(+) [RHEA:13753]
